Glycolysis / Gluconeogenesis - Rhodovastum atsumiense
KEGG pathway rap00010
Organism: Rhodovastum atsumiense (Prokaryotes > Bacteria > Alphaproteobacteria > Rhodovastum)
Derived from the reference map by orthology, which does not show that the pathway is active here.
Class: Metabolism > Carbohydrate metabolism

Glycolysis is the process of converting glucose into pyruvate and generating small amounts of ATP (energy) and NADH (reducing power). It is a central pathway that produces important precursor metabolites: six-carbon compounds of glucose-6P and fructose-6P and three-carbon compounds of glycerone-P, glyceraldehyde-3P, glycerate-3P, phosphoenolpyruvate, and pyruvate. Acetyl-CoA, another important precursor metabolite, is produced by oxidative decarboxylation of pyruvate. When the enzyme genes of this pathway are examined in completely sequenced genomes, the reaction steps of three-carbon compounds from glycerone-P to pyruvate form a conserved core module, which is found in almost all organisms and which sometimes contains operon structures in bacterial genomes. Gluconeogenesis is a synthesis pathway of glucose from noncarbohydrate precursors. It is essentially a reversal of glycolysis with minor variations of alternative paths.

## Gluconeogenesis, oxaloacetate => fructose-6P (module M00003, complete in this genome)
1) Oxaloacetate => Phosphoenolpyruvate. GTP + Oxaloacetate <=> GDP + Phosphoenolpyruvate + CO2 (R00431, EC 4.1.1.32). Catalysed by phosphoenolpyruvate carboxykinase (GTP): pckG (RHOA_2182). Alternatively: ITP + Oxaloacetate <=> IDP + Phosphoenolpyruvate + CO2 (R00726, EC 4.1.1.32). Catalysed by phosphoenolpyruvate carboxykinase (GTP): pckG. Alternatively: ATP + Oxaloacetate <=> ADP + Phosphoenolpyruvate + CO2 (R00341, EC 4.1.1.49). Catalysed by phosphoenolpyruvate carboxykinase (ATP): pck (RHOA_2304).
2) Phosphoenolpyruvate <=> 2-Phospho-D-glycerate. 2-Phospho-D-glycerate <=> Phosphoenolpyruvate + H2O (R00658, EC 4.2.1.11). Catalysed by enolase 1/2/3: eno (RHOA_1192), eno (RHOA_2994).
3) 2-Phospho-D-glycerate <=> 3-Phospho-D-glycerate (R01518, EC 5.4.2.11, 5.4.2.12). Catalysed by 2,3-bisphosphoglycerate-dependent phosphoglycerate mutase: gpmA (RHOA_4552); 2,3-bisphosphoglycerate-independent phosphoglycerate mutase: gpmM (RHOA_0789); 2,3-bisphosphoglycerate-dependent phosphoglycerate mutase: RHOA_1580.
4) 3-Phospho-D-glycerate <=> 3-Phospho-D-glyceroyl phosphate. ATP + 3-Phospho-D-glycerate <=> ADP + 3-Phospho-D-glyceroyl phosphate (R01512, EC 2.7.2.3). Catalysed by phosphoglycerate kinase: pgk (RHOA_1621).
5) 3-Phospho-D-glyceroyl phosphate <=> D-Glyceraldehyde 3-phosphate. D-Glyceraldehyde 3-phosphate + Orthophosphate + NAD+ <=> 3-Phospho-D-glyceroyl phosphate + NADH + H+ (R01061, EC 1.2.1.12). Catalysed by glyceraldehyde 3-phosphate dehydrogenase (phosphorylating): gapA (RHOA_1622), gap (RHOA_5274), gap (RHOA_6064).
6) D-Glyceraldehyde 3-phosphate <=> Glycerone phosphate (R01015, EC 5.3.1.1). Catalysed by triosephosphate isomerase (TIM): tpiA (RHOA_1196).
7) Glycerone phosphate + D-Glyceraldehyde 3-phosphate <=> D-Fructose 1,6-bisphosphate. D-Fructose 1,6-bisphosphate <=> Glycerone phosphate + D-Glyceraldehyde 3-phosphate (R01068, EC 4.1.2.13). Catalysed by fructose-bisphosphate aldolase, class II: cfxB (RHOA_3285); fructose-bisphosphate aldolase, class I: RHOA_2654, RHOA_5272, RHOA_5851.
8) D-Fructose 1,6-bisphosphate => D-Fructose 6-phosphate. D-Fructose 1,6-bisphosphate + H2O <=> D-Fructose 6-phosphate + Orthophosphate (R00762, EC 3.1.3.11). Catalysed by fructose-1,6-bisphosphatase II: glpX (RHOA_1057); fructose-1,6-bisphosphatase I: fbp (RHOA_3288).

## Glycolysis (Embden-Meyerhof pathway), glucose => pyruvate (module M00001, complete in this genome)
1) alpha-D-Glucose => alpha-D-Glucose 6-phosphate. ATP + alpha-D-Glucose <=> ADP + alpha-D-Glucose 6-phosphate (R01786, EC 2.7.1.2). Catalysed by glucokinase: glk (RHOA_1531).
2) alpha-D-Glucose 6-phosphate <=> D-Fructose 6-phosphate (R13199, EC 5.3.1.9). Catalysed by glucose-6-phosphate isomerase: pgi (RHOA_2586).
3) D-Fructose 6-phosphate => D-Fructose 1,6-bisphosphate. ATP + D-Fructose 6-phosphate <=> ADP + D-Fructose 1,6-bisphosphate (R00756, EC 2.7.1.11). Catalysed by 6-phosphofructokinase 2: pfkB (RHOA_0567); ATP-dependent phosphofructokinase / diphosphate-dependent phosphofructokinase: pfp (RHOA_0498), pfp (RHOA_5273).
4) D-Fructose 1,6-bisphosphate <=> Glycerone phosphate + D-Glyceraldehyde 3-phosphate. Reaction R01068 (cfxB, RHOA_2654, RHOA_5272, RHOA_5851), as in step 7 of module M00003.
5) Glycerone phosphate <=> D-Glyceraldehyde 3-phosphate. Reaction R01015 (tpiA), as in step 6 of module M00003.
6) D-Glyceraldehyde 3-phosphate <=> 3-Phospho-D-glyceroyl phosphate. Reaction R01061 (gapA, gap), as in step 5 of module M00003.
7) 3-Phospho-D-glyceroyl phosphate <=> 3-Phospho-D-glycerate. Reaction R01512 (pgk), as in step 4 of module M00003.
8) 3-Phospho-D-glycerate <=> 2-Phospho-D-glycerate. Reaction R01518 (gpmA, gpmM, RHOA_1580), as in step 3 of module M00003.
9) 2-Phospho-D-glycerate <=> Phosphoenolpyruvate. Reaction R00658 (eno), as in step 2 of module M00003.
10) Phosphoenolpyruvate => Pyruvate. ATP + Pyruvate <=> ADP + Phosphoenolpyruvate (R00200, EC 2.7.1.40). Catalysed by pyruvate kinase: RHOA_0573, pyk (RHOA_2738), pyk (RHOA_5429), pykA (RHOA_6063).

## Pyruvate oxidation, pyruvate => acetyl-CoA (module M00307, complete in this genome)
1) Pyruvate + Thiamin diphosphate => 2-(alpha-Hydroxyethyl)thiamine diphosphate. Pyruvate + Thiamin diphosphate <=> 2-(alpha-Hydroxyethyl)thiamine diphosphate + CO2 (R00014, EC 1.2.4.1). Catalysed by pyruvate dehydrogenase E1 component subunit alpha: pdhA (RHOA_1188); pyruvate dehydrogenase E1 component subunit beta: pdhB (RHOA_1187); pyruvate dehydrogenase E1 component: RHOA_6044, aceE (RHOA_6050).
2) 2-(alpha-Hydroxyethyl)thiamine diphosphate + Enzyme N6-(lipoyl)lysine <=> [Dihydrolipoyllysine-residue acetyltransferase] S-acetyldihydrolipoyllysine + Thiamin diphosphate (R03270, EC 1.2.4.1). Catalysed by pyruvate dehydrogenase E1 component subunit alpha: pdhA; pyruvate dehydrogenase E1 component subunit beta: pdhB; pyruvate dehydrogenase E1 component: RHOA_6044, aceE.
3) [Dihydrolipoyllysine-residue acetyltransferase] S-acetyldihydrolipoyllysine <=> Acetyl-CoA + Enzyme N6-(dihydrolipoyl)lysine. Acetyl-CoA + Enzyme N6-(dihydrolipoyl)lysine <=> CoA + [Dihydrolipoyllysine-residue acetyltransferase] S-acetyldihydrolipoyllysine (R02569, EC 2.3.1.12). Catalysed by pyruvate dehydrogenase E2 component (dihydrolipoyllysine-residue acetyltransferase): pdhC (RHOA_1186), acoC (RHOA_1825), RHOA_6051.
* Alternative to steps 1-3: Pyruvate => Acetyl-CoA. Pyruvate + CoA + NAD+ <=> Acetyl-CoA + CO2 + NADH + H+ (R00209, EC 1.2.1.104). Catalysed by pyruvate dehydrogenase E1 component subunit alpha: pdhA; pyruvate dehydrogenase E1 component subunit beta: pdhB; pyruvate dehydrogenase E1 component: RHOA_6044, aceE; dihydrolipoyl dehydrogenase: lpdA (RHOA_1184), lpd (RHOA_1882), lpd (RHOA_6052); pyruvate dehydrogenase E2 component (dihydrolipoyllysine-residue acetyltransferase): pdhC, acoC, RHOA_6051. Alternatively: 2 Reduced ferredoxin + Acetyl-CoA + CO2 + 2 H+ <=> 2 Oxidized ferredoxin + Pyruvate + CoA (R01196, EC 1.2.7.1, 1.2.7.11). Catalysed by 2-oxoglutarate/2-oxoacid ferredoxin oxidoreductase subunit alpha: RHOA_0756, korA (RHOA_4154), korA (RHOA_4361); 2-oxoglutarate/2-oxoacid ferredoxin oxidoreductase subunit beta: RHOA_0755, korB (RHOA_4155), korB (RHOA_4362); pyruvate-ferredoxin/flavodoxin oxidoreductase: RHOA_6240. Alternatively: Pyruvate + CoA + Oxidized flavodoxin <=> Acetyl-CoA + CO2 + Reduced flavodoxin (R10866, EC 1.2.8.1). Catalysed by pyruvate-ferredoxin/flavodoxin oxidoreductase: RHOA_6240.
4) Enzyme N6-(dihydrolipoyl)lysine <=> Enzyme N6-(lipoyl)lysine. Enzyme N6-(dihydrolipoyl)lysine + NAD+ <=> Enzyme N6-(lipoyl)lysine + NADH + H+ (R07618, EC 1.8.1.4). Catalysed by dihydrolipoyl dehydrogenase: lpdA, lpd.

## Further reactions
* alpha-D-Glucose <=> beta-D-Glucose (R01602, EC 5.1.3.3). Catalysed by aldose 1-epimerase: RHOA_1982, RHOA_3537, RHOA_5141, RHOA_5826.
* beta-D-Glucose => beta-D-Glucose 6-phosphate. ATP + beta-D-Glucose <=> ADP + beta-D-Glucose 6-phosphate (R01600, EC 2.7.1.2). Catalysed by glucokinase: glk.
* alpha-D-Glucose 6-phosphate <=> beta-D-Glucose 6-phosphate (R02739, EC 5.3.1.9). Catalysed by glucose-6-phosphate isomerase: pgi.
* alpha-D-Glucose 6-phosphate <=> beta-D-Fructose 6-phosphate (R02740, EC 5.3.1.9). Catalysed by glucose-6-phosphate isomerase: pgi.
* D-Fructose 6-phosphate <=> D-Fructose 1,6-bisphosphate. Diphosphate + D-Fructose 6-phosphate <=> Orthophosphate + D-Fructose 1,6-bisphosphate (R00764, EC 2.7.1.90). Catalysed by ATP-dependent phosphofructokinase / diphosphate-dependent phosphofructokinase: pfp.
* Pyruvate <=> Phosphoenolpyruvate. ATP + Pyruvate + Orthophosphate <=> AMP + Phosphoenolpyruvate + Diphosphate (R00206, EC 2.7.9.1). Catalysed by pyruvate, orthophosphate dikinase: RHOA_0418, ppdK (RHOA_2931).
* Acetate => Acetyl-CoA. ATP + Acetate + CoA <=> AMP + Diphosphate + Acetyl-CoA (R00235, EC 6.2.1.1). Catalysed by acetyl-CoA synthetase: acs (RHOA_1841), acsA (RHOA_2126).
* Acetaldehyde <=> Acetate. Acetaldehyde + NAD+ + H2O <=> Acetate + NADH + H+ (R00710, EC 1.2.1.3). Catalysed by aldehyde dehydrogenase (NAD+): pchA (RHOA_0011).
* Acetaldehyde <=> Acetate. Acetaldehyde + NADP+ + H2O <=> Acetate + NADPH + H+ (R00711, EC 1.2.1.-). Catalysed by aldehyde dehydrogenase: aldB (RHOA_2718), aldB (RHOA_3978), aldB (RHOA_4594).
* (S)-Lactate <=> Pyruvate. (S)-Lactate + NAD+ <=> Pyruvate + NADH + H+ (R00703, EC 1.1.1.27). Catalysed by L-lactate dehydrogenase: RHOA_6257.
* Ethanol <=> Acetaldehyde. Ethanol + NADP+ <=> Acetaldehyde + NADPH + H+ (R00746, EC 1.1.1.2). Catalysed by alcohol dehydrogenase (NADP+): yahK (RHOA_3655).
* Ethanol <=> Acetaldehyde. Ethanol + NAD+ <=> Acetaldehyde + NADH + H+ (R00754, EC 1.1.1.1). Catalysed by alcohol dehydrogenase: RHOA_0031; S-(hydroxymethyl)glutathione dehydrogenase / alcohol dehydrogenase: frmA (RHOA_0384), frmA (RHOA_1534); acetaldehyde dehydrogenase / alcohol dehydrogenase: adhE (RHOA_2819); alcohol dehydrogenase, propanol-preferring: RHOA_0031, adh (RHOA_4593), adhA (RHOA_5045); alcohol dehydrogenase: yiaY (RHOA_3974).
* D-Glucose 1-phosphate <=> alpha-D-Glucose 6-phosphate (R00959, EC 5.4.2.2). Catalysed by phosphoglucomutase: pgm (RHOA_2193).
* D-Glucose => alpha-D-Glucose 6-phosphate. Protein N(pi)-phospho-L-histidine + D-Glucose <=> Protein histidine + alpha-D-Glucose 6-phosphate (R02738, EC 2.7.1.199). Catalysed by glucose PTS system EIICB or EIICBA component: ptsG (RHOA_0163).

## Compounds on the reference map, across all species
Pyruvate; Acetyl-CoA; D-Glucose; Acetate; Oxaloacetate; Thiamin diphosphate; Phosphoenolpyruvate; Acetaldehyde; D-Fructose 6-phosphate; D-Glucose 1-phosphate; Glycerone phosphate; D-Glyceraldehyde 3-phosphate; (S)-Lactate; 3-Phospho-D-glycerate; beta-D-Glucose; 3-Phospho-D-glyceroyl phosphate; alpha-D-Glucose; D-Fructose 1,6-bisphosphate; Ethanol; 2-Phospho-D-glycerate; alpha-D-Glucose 6-phosphate; 2,3-Bisphospho-D-glycerate; beta-D-Glucose 6-phosphate; Salicin; 2-(alpha-Hydroxyethyl)thiamine diphosphate; Arbutin; Arbutin 6-phosphate; Salicin 6-phosphate; Enzyme N6-(lipoyl)lysine; Enzyme N6-(dihydrolipoyl)lysine; [Dihydrolipoyllysine-residue acetyltransferase] S-acetyldihydrolipoyllysine

## Modules complete in this genome
* Glycolysis, core module involving three-carbon compounds (M00002)
* Gluconeogenesis, oxaloacetate => fructose-6P (M00003)
* Glycolysis (Embden-Meyerhof pathway), glucose => pyruvate (M00001)
* Pyruvate oxidation, pyruvate => acetyl-CoA (M00307)

## Related pathways
* Citrate cycle (TCA cycle); Pentose phosphate pathway; Starch and sucrose metabolism; Pyruvate metabolism; Propanoate metabolism; Carbon fixation by Calvin cycle
